MapMan bin: Amino acid metabolism > biosynthesis > glutamate family
Species: Hordeum vulgare
Database: MapMan bin assignment (PLAZA 5.0)
Identifier: 4.1.1
Parent bin: Amino acid metabolism > biosynthesis
Child terms with annotated genes: Amino acid metabolism > biosynthesis > glutamate family > glutamate-derived amino acids (23); Amino acid metabolism > biosynthesis > glutamate family > histidine (11); Amino acid metabolism > biosynthesis > glutamate family > arginine and ornithine transporter (1)

Amino acid metabolism > biosynthesis > glutamate family > glutamate-derived amino acids (23):
Horvu_MOREX_6H01G373200, Horvu_MOREX_7H01G287900, Horvu_MOREX_2H01G241700, Horvu_MOREX_3H01G691100, Horvu_MOREX_1H01G101500, Horvu_MOREX_2H01G598600, Horvu_MOREX_1H01G466600, Horvu_MOREX_3H01G648700, Horvu_MOREX_3H01G527300, Horvu_MOREX_3H01G022300, Horvu_MOREX_4H01G364400, Horvu_MOREX_1H01G396300, Horvu_MOREX_4H01G293900, Horvu_MOREX_6H01G416400, Horvu_MOREX_4H01G053600, Horvu_MOREX_6H01G402800, Horvu_MOREX_2H01G470000, Horvu_MOREX_3H01G295500, Horvu_MOREX_5H01G267700, Horvu_MOREX_4H01G089000, Horvu_MOREX_2H01G470300, Horvu_MOREX_4H01G322700, Horvu_MOREX_5H01G547300

Amino acid metabolism > biosynthesis > glutamate family > histidine (11):
Horvu_MOREX_1H01G390900 Horvu_MOREX_2H01G109200 Horvu_MOREX_2H01G432700 Horvu_MOREX_2H01G640800 Horvu_MOREX_3H01G239600 Horvu_MOREX_3H01G253300 Horvu_MOREX_3H01G409600 Horvu_MOREX_4H01G345900 Horvu_MOREX_4H01G479000 Horvu_MOREX_6H01G420600 Horvu_MOREX_6H01G430200

Amino acid metabolism > biosynthesis > glutamate family > arginine and ornithine transporter (1):
Horvu_MOREX_4H01G460100
